Organism: Mucilaginibacter gossypiicola. Proteins placed by automatic annotation (unreviewed entries).

Other members. Genes: SAMN05192574_112108 (A0A1H8SE90)

Pathway: purine nucleoside salvage (purine metabolism) in Mucilaginibacter gossypiicola.
